# DNA damage response > homologous recombination repair (HR) > BRCC DNA-damage response complex > component BRCA2

Organism: Eragrostis curvula
Source: MapMan bin assignment (PLAZA 5.0)

Genes assigned to this bin (1):
- EJB05_31338

Identifier: 14.3.2.1
Parent bin: DNA damage response > homologous recombination repair (HR) > BRCC DNA-damage response complex
